# Mismatch repair - Candidatus Mancarchaeum acidiphilum Mia14
KEGG pathway marh03430
Organism: Candidatus Mancarchaeum acidiphilum Mia14 (Prokaryotes > Archaea > Microcaldota > Mancarchaeum)
Projected from a reference pathway through KEGG orthologs, so not all of it need apply to this organism.
Only part of this genome's gene assignments is listed here.
Class: Genetic Information Processing > Replication and repair

DNA mismatch repair (MMR) is a highly conserved biological pathway that plays a key role in maintaining genomic stability. MMR corrects DNA mismatches generated during DNA replication, thereby preventing mutations from becoming permanent in dividing cells. MMR also suppresses homologous recombination and was recently shown to play a role in DNA damage signaling. Defects in MMR are associated with genome-wide instability, predisposition to certain types of cancer including HNPCC, resistance to certain chemotherapeutic agents, and abnormalities in meiosis and sterility in mammalian systems. The Escherichia coli MMR pathway has been extensively studied and is well characterized. In E. coli, the mismatch-activated MutS-MutL-ATP complex licenses MutH to incise the nearest unmethylated GATC sequence. UvrD and an exonuclease generate a gap. This gap is filled by pol III and DNA ligase. The GATC sites are then methylated by Dam. Several human MMR proteins have been identified based on their homology to E. coli MMR proteins. These include human homologs of MutS and MutL. Although E. coli MutS and MutL proteins are homodimers, human MutS and MutL homologs are heterodimers. The role of hemimethylated dGATC sites as a signal for strand discrimination is not conserved from E. coli to human. Human MMR is presumed to be nick-directed in vivo, and is thought to discriminate daughter and template strands using a strand-specific nick.

Genes
* Mia14_0534: superfamily I DNA or RNA helicase [K03657; EC 5.6.2.4]
* Mia14_0984: proliferating cell nuclear antigen [K04802]
* Mia14_0442: site-specific DNA methylase [K06223; EC 2.1.1.72]
